ADP-L-glycero-beta-D-manno-heptose biosynthesis in Rhodobacter viridis

Class: Nucleotide-sugar biosynthesis. Proteins placed by automatic annotation (unreviewed entries).

Sub-pathway: ADP-L-glycero-beta-D-manno-heptose from D-glycero-beta-D-manno-heptose 7-phosphate
Step 1 of 4: D-glycero-beta-D-manno-heptose-7-phosphate kinase (EC 2.7.1.167); D-glycero-beta-D-manno-heptose 1-phosphate adenylyltransferase (EC 2.7.7.70). Genes: hldE (C8J30_11715, A0A318TS64)
  D-glycero-beta-D-manno-heptose 7-phosphate + ATP = D-glycero-beta-D-manno-heptose 1,7-bisphosphate + ADP + H(+) [RHEA:27473]
  D-glycero-beta-D-manno-heptose 1-phosphate + ATP + H(+) = ADP-D-glycero-beta-D-manno-heptose + diphosphate [RHEA:27465]
